Pathway: Methane metabolism - Tenacibaculum platacis
KEGG pathway tplt00680
Organism: Tenacibaculum platacis (Prokaryotes > Bacteria > Bacteroidota > Tenacibaculum)
The steps and any description are KEGG's general ones. This genome's genes are matched to them by orthology.
Only part of this genome's gene assignments is listed here.
Class: Metabolism > Energy metabolism

Methane is metabolized principally by methanotrophs and methanogens in the global carbon cycle. Methanotrophs consume methane as the only source of carbon, while methanogens produce methane as a metabolic byproduct. Methylotrophs, which are microorganisms that can obtain energy for growth by oxidizing one-carbon compounds, such as methanol and methane, are situated between methanotrophs and methanogens. Methanogens can obtain energy for growth by converting a limited number of substrates to methane under anaerobic conditions. Three types of methanogenic pathways are known: CO2 to methane, methanol to methane, and acetate to methane. Methanogens use 2-mercaptoethanesulfonate (CoM; coenzyme M) as the terminal methyl carrier in methanogenesis and have four enzymes for CoM biosynthesis. Coenzyme B-Coenzyme M heterodisulfide reductase (Hdr), requiring for the final reaction steps of methanogenic pathway, is divided into two types: cytoplasmic HdrABC in most methanogens and membrane-bound HdrED in Methanosarcina species. In methanotrophs and methyltrophs methane is oxidized to form formaldehyde, which is at the diverging point for further oxidation to CO2 for energy source and assimilation for biosynthesis. There are three pathways that convert formaldehyde to C2 or C3 compounds: serine pathway, ribulose monophosphate pathway, and xylulose monophosphate pathway. The first two pathways are found in prokaryotes and the third is found in yeast. As a special case of methylotrophs, various amines can be used as carbon sources in trimethylamine metabolism.

Formaldehyde assimilation, xylulose monophosphate pathway (module M00344, partly present):
Step 1: Formaldehyde => Glycerone. Reaction R01440.
Step 2: Glycerone => Glycerone phosphate. Reaction R01011.
Step 3: Glycerone phosphate <=> D-Fructose 1,6-bisphosphate. D-Fructose 1,6-bisphosphate <=> Glycerone phosphate + D-Glyceraldehyde 3-phosphate (R01068, EC 4.1.2.13). Catalysed by fructose-bisphosphate aldolase, class II: fbaA (T19A05C_2877).
Step 4: D-Fructose 1,6-bisphosphate => D-Fructose 6-phosphate. D-Fructose 1,6-bisphosphate + H2O <=> D-Fructose 6-phosphate + Orthophosphate (R00762, EC 3.1.3.11). Catalysed by fructose-1,6-bisphosphatase I: fbp (T19A05C_2725).

Further reactions:
  Glycine => L-Serine. 5,10-Methylenetetrahydrofolate + Glycine + H2O <=> Tetrahydrofolate + L-Serine (R00945, EC 2.1.2.1). Catalysed by glycine hydroxymethyltransferase: glyA (T19A05C_0787).
  2-Phospho-D-glycerate <=> Phosphoenolpyruvate. 2-Phospho-D-glycerate <=> Phosphoenolpyruvate + H2O (R00658, EC 4.2.1.11). Catalysed by enolase 1/2/3: eno (T19A05C_3350).
  Oxaloacetate => (S)-Malate. (S)-Malate + NAD+ <=> Oxaloacetate + NADH + H+ (R00342, EC 1.1.1.37). Catalysed by malate dehydrogenase: mdh (T19A05C_3144).
  Acetate <=> Acetyl phosphate. ATP + Acetate <=> ADP + Acetyl phosphate (R00315, EC 2.7.2.1). Catalysed by acetate kinase: ackA (T19A05C_1487).
  Acetyl phosphate <=> Acetyl-CoA. Acetyl-CoA + Orthophosphate <=> CoA + Acetyl phosphate (R00230, EC 2.3.1.8). Catalysed by phosphate acetyltransferase: pta (T19A05C_1488).
  Acetate <=> Acetyl-CoA. ATP + Acetate + CoA <=> AMP + Diphosphate + Acetyl-CoA (R00235, EC 6.2.1.1). Catalysed by acetyl-CoA synthetase: acs (T19A05C_0109).
  (2R)-3-Sulfolactate => 3-Sulfopyruvate. (2R)-3-Sulfolactate + NAD+ <=> 3-Sulfopyruvate + NADH + H+ (R07136, EC 1.1.1.37). Catalysed by malate dehydrogenase: mdh.
  D-Fructose 6-phosphate => D-Fructose 1,6-bisphosphate. ATP + D-Fructose 6-phosphate <=> ADP + D-Fructose 1,6-bisphosphate (R00756, EC 2.7.1.11). Catalysed by 6-phosphofructokinase 1: pfkA (T19A05C_3540).
  3-Phosphonooxypyruvate => O-Phospho-L-serine. O-Phospho-L-serine + 2-Oxoglutarate <=> 3-Phosphonooxypyruvate + L-Glutamate (R04173, EC 2.6.1.52). Catalysed by phosphoserine aminotransferase: serC (T19A05C_0607).
  L-Serine => 5,10-Methylenetetrahydromethanopterin. L-Serine + 5,6,7,8-Tetrahydromethanopterin <=> 5,10-Methylenetetrahydromethanopterin + Glycine + H2O (R09099, EC 2.1.2.1). Catalysed by glycine hydroxymethyltransferase: glyA.
  2-Phospho-D-glycerate <=> 3-Phospho-D-glycerate (R01518, EC 5.4.2.12). Catalysed by 2,3-bisphosphoglycerate-independent phosphoglycerate mutase: gpmI (T19A05C_1883).
